Target: Rint1
Organism: Mus musculus (translated from human by orthology)
Evidence: text mining, prediction, high-throughput screens or automatic expansion of pathway diagrams; not curated as such by hand
Identifier: Q8BZ36
Protein name: RAD50-interacting protein 1

Text-mined or predicted regulation:
Transcription factors without a cited paper, each regulates transcription of Rint1: Ctcf [ENCODE-proximal, PAZAR, DoRothEA confidence D]; Ets1, Sox2, Spi1, Tfap2c, Znf263 [PAZAR, DoRothEA confidence D]; Snapc4 [ARACNe-GTEx, ReMap, DoRothEA confidence C]; Sp2 [ENCODE-proximal]